Organism: Trifolium subterraneum. Proteins placed by automatic annotation (unreviewed entries).

Sub-pathway: L-phenylalanine from L-arogenate
Step 1 of 1: arogenate dehydratase (EC 4.2.1.91). Genes: TSUD_106190 (A0A2Z6LIL6), TSUD_202850 (A0A2Z6LPM5), TSUD_103480 (A0A2Z6NGH4), TSUD_98430 (A0A2Z6PCY3)
  L-arogenate + H(+) = L-phenylalanine + CO2 + H2O [RHEA:12536]

Pathway: L-phenylalanine biosynthesis (amino-acid biosynthesis) in Trifolium subterraneum.
